# Neuroactive ligand signaling - Castanea sativa (European chestnut)
KEGG pathway csaa04082
Organism: Castanea sativa (European chestnut) (Eukaryotes > Plants > Eudicots > Beech family)
Genes are placed on KEGG's reference pathway by orthology. The organism may not use every step.
Only part of this genome's gene assignments is listed here.
Class: Environmental Information Processing > Signaling molecules and interaction

[Genes]
  142643344: guanine nucleotide-binding protein G(I)/G(S)/G(T) subunit beta-1 [K04536]
